DTTP biosynthesis in Aequorivita soesokkakensis

Class: Pyrimidine metabolism. Proteins placed by automatic annotation (unreviewed entries).

Member: thymidylate synthase (EC 2.1.1.45). Genes: thyA (A7A78_13955, A0A1A9LC13)
  dUMP + (6R)-5,10-methylene-5,6,7,8-tetrahydrofolate = 7,8-dihydrofolate + dTMP [RHEA:12104]
